# RNA processing > mRNA silencing > miRNA pathway

Organism: Hordeum vulgare
Source: MapMan bin assignment (PLAZA 5.0)

RNA processing > mRNA silencing > miRNA pathway > DCL1-HYL1 miRNA biogenesis complex (7):
- Horvu_MOREX_4H01G163800
- Horvu_MOREX_4H01G505600
- Horvu_MOREX_5H01G257500
- Horvu_MOREX_6H01G144300
- Horvu_MOREX_7H01G282300
- Horvu_MOREX_7H01G317100
- Horvu_MOREX_7H01G585000

RNA processing > mRNA silencing > miRNA pathway > pri-miRNA-DCL1 association factor (DAWDLE) (1):
- Horvu_MOREX_6H01G597500

RNA processing > mRNA silencing > miRNA pathway > pri-miRNA recruitment factor (STV1) (3):
Horvu_MOREX_3H01G487900, Horvu_MOREX_5H01G661100, Horvu_MOREX_5H01G661200

RNA processing > mRNA silencing > miRNA pathway > HYL1-interacting scaffold factor (CARP9) (1):
Horvu_MOREX_4H01G455600

RNA processing > mRNA silencing > miRNA pathway > miRNA nuclear export factor (HASTY) (1):
- Horvu_MOREX_3H01G283600

RNA processing > mRNA silencing > miRNA pathway > miRNA nuclease (SDN1) (1):
Horvu_MOREX_2H01G704100

RNA processing > mRNA silencing > miRNA pathway > miRNA recruiting factor (AGO1/AGO10) (7):
Horvu_MOREX_2H01G583500, Horvu_MOREX_6H01G245400, Horvu_MOREX_6H01G387100, Horvu_MOREX_6H01G609800, Horvu_MOREX_7H01G035800, Horvu_MOREX_7H01G493800, Horvu_MOREX_7H01G731100

RNA processing > mRNA silencing > miRNA pathway > AGO1-regulatory protein (SQN) (2):
Horvu_MOREX_6H01G481100 Horvu_MOREX_7H01G201100

RNA processing > mRNA silencing > miRNA pathway > miRNA uridylation and cytidylation (3):
Horvu_MOREX_1H01G214000, Horvu_MOREX_6H01G075600, Horvu_MOREX_3H01G528400

Identifier: 16.9.2
Parent bin: RNA processing > mRNA silencing
Child terms with annotated genes: RNA processing > mRNA silencing > miRNA pathway > DCL1-HYL1 miRNA biogenesis complex (7); RNA processing > mRNA silencing > miRNA pathway > pri-miRNA-DCL1 association factor (DAWDLE) (1); RNA processing > mRNA silencing > miRNA pathway > pri-miRNA recruitment factor (STV1) (3); RNA processing > mRNA silencing > miRNA pathway > HYL1-interacting scaffold factor (CARP9) (1); RNA processing > mRNA silencing > miRNA pathway > miRNA nuclear export factor (HASTY) (1); RNA processing > mRNA silencing > miRNA pathway > miRNA nuclease (SDN1) (1); RNA processing > mRNA silencing > miRNA pathway > miRNA recruiting factor (AGO1/AGO10) (7); RNA processing > mRNA silencing > miRNA pathway > AGO1-regulatory protein (SQN) (2); RNA processing > mRNA silencing > miRNA pathway > miRNA uridylation and cytidylation (3)
